Pathway: Glutamatergic synapse - Ochotona curzoniae (black-lipped pika)
KEGG pathway ocz04724
Organism: Ochotona curzoniae (black-lipped pika) (Eukaryotes > Animals > Mammals > Lagomorpha)
The steps and any description are KEGG's general ones. This genome's genes are matched to them by orthology.
Class: Organismal Systems > Nervous system

Interactions and regulation (reference wiring, genes placed by orthology)
- Key: -> activation, -| inhibition, => induced expression, =| repressed expression, --- binding, -+- dissociation, ..> indirect effect, -/- lost interaction, ... state change.
- GRM7 -> GNAI1 group (GNAI1, GNAI2, GNAI3, GNAO1, GNB1, GNB2, GNB3, GNB4, GNB5, GNG2, GNG3, GNG4, GNG5, GNG7, GNG8, GNG10, GNG11, GNG12, GNG14, GNG13, GNGT1, GNGT2, 121166495 [GNAI], 121162958 [GNG5])
- GNAI1 group -> KCNJ3
- GNAI1 group -| ADCY1 group (ADCY1, ADCY2, ADCY3, ADCY4, ADCY5, ADCY6, ADCY7, ADCY8, ADCY9, 121167840 [ADCY9]); CACNA1A
- ADCY1 group -> 3',5'-Cyclic AMP
- 3',5'-Cyclic AMP -> PRKACB/PRKACA/121169193 [PKA]
- KCNJ3 -| CACNA1A
- LZTS3 --- SHANK2/SHANK1/SHANK3
- SHANK2/SHANK1/SHANK3 --- HOMER2/HOMER1/HOMER3
- HOMER2/HOMER1/HOMER3 --- HOMER2/HOMER1/HOMER3
- HOMER2/HOMER1/HOMER3 --- GRM5
- GRM5 -> GRIN1 group (GRIN1, GRIN2A, GRIN2C, GRIN2D, GRIN3A, GRIN3B); TRPC1; GNAQ; GNAS/121161676 [GNAS]
- GRM5 --- HOMER2/HOMER1/HOMER3
- GRM5 --- NCDN
- GRIN1 group --- DLG4
- DLG4 --- DLGAP1/121166533 [DLGAP1]
- DLGAP1/121166533 [DLGAP1] --- SHANK2/SHANK1/SHANK3
- GNAS/121161676 [GNAS] -> ADCY1 group
- ADCY1 group -> L-Glutamine
- L-Glutamine -> PRKACB/PRKACA/121169193 [PKA]
- GNAQ -> PLCB2 group (PLCB2, PLCB3, PLCB1, PLCB4)
- PLCB2 group -> D-myo-Inositol 1,4,5-trisphosphate; Diacylglycerol
- Diacylglycerol -> PRKCA/PRKCB/PRKCG
- PRKCA/PRKCB/PRKCG -> PLA2G4D group (PLA2G4D, PLA2G4E, PLA2G4F, PLA2G4C, PLA2G4A, 121148749 [PLA2G4], 121168189 [PLA2G4], 121168193 [PLA2G4], 121168201 [PLA2G4], 121168202 [PLA2G4]); PLD2/PLD1; MAPK3/MAPK1
- D-myo-Inositol 1,4,5-trisphosphate -> ITPR1/ITPR2
- HOMER2/HOMER1/HOMER3 --- ITPR1/ITPR2
- PPP3CA group (PPP3CA, PPP3CC, PPP3CB, PPP3R2, PPP3R1) -> GRM5
- L-Glutamate -> GRM5; GRM3; GRM4/GRM8; GRM2/GRM3; GRIK1 group (GRIK1, GRIK2, GRIK3, GRIK4, GRIK5); GRIA1 group (GRIA1, GRIA2, GRIA3, GRIA4); GRIN1 group; GRM4/GRM6; GRM7/GRM8
- GRM2/GRM3 -> GNAI1 group; GRK2/GRK3
- GRM4/GRM8 -> GNAI1 group
- GRM2/GRM3 -> GNAI2 group (GNAI1, GNAI2, GNAI3, GNAO1, 121166495 [GNAI])
- GNAI2 group -| ADCY1 group
- GRM7/GRM8 -> GNAI2 group
- GRM4/GRM6 -> GNAI2 group
- Calcium cation -> PRKCA/PRKCB/PRKCG

Genes
- GRK2 (121150028): (RefSeq) beta-adrenergic receptor kinase 1 isoform X1 [K00910; EC 2.7.11.15]
- GRK3 (121172089): (RefSeq) beta-adrenergic receptor kinase 2 [K00910; EC 2.7.11.15]
- PLD2 (121170172): (RefSeq) phospholipase D2 [K01115; EC 3.1.4.4]
- PLD1 (121171291): (RefSeq) phospholipase D1 isoform X1 [K01115; EC 3.1.4.4]
- GLS (121150736): glutaminase [K01425; EC 3.5.1.2]
- GLS2 (121158663): glutaminase [K01425; EC 3.5.1.2]
- GLUL (121159893): (RefSeq) glutamine synthetase [K01915; EC 6.3.1.2]
- PRKCA (121162506): (RefSeq) protein kinase C alpha type isoform X1 [K02677; EC 2.7.11.13]
- CACNA1A (121163255): voltage-dependent calcium channel P/Q type alpha-1A [K04344]
- PRKACB (121161067): (RefSeq) cAMP-dependent protein kinase catalytic subunit beta isoform X1 [K04345; EC 2.7.11.11]
- PRKACA (121163359): (RefSeq) cAMP-dependent protein kinase catalytic subunit alpha isoform X1 [K04345; EC 2.7.11.11]
- 121169193: cAMP-dependent protein kinase catalytic subunit alpha-like [K04345; EC 2.7.11.11]
- GNG12 (121155213): (RefSeq) guanine nucleotide-binding protein G(I)/G(S)/G(O) subunit gamma-12 [K04347]
- GNG14 (121163048): (RefSeq) putative guanine nucleotide-binding protein G(I)/G(S)/G(O) subunit gamma-14 [K04347]
- PPP3CA (121147031): serine/threonine-protein phosphatase 2B catalytic subunit [K04348; EC 3.1.3.16]
- PPP3CC (121150397): serine/threonine-protein phosphatase 2B catalytic subunit [K04348; EC 3.1.3.16]
- PPP3CB (121153410): serine/threonine-protein phosphatase 2B catalytic subunit [K04348; EC 3.1.3.16]
- MAPK3 (121151568): (RefSeq) mitogen-activated protein kinase 3 [K04371; EC 2.7.11.24]
- MAPK1 (121171962): (RefSeq) mitogen-activated protein kinase 1 isoform X1 [K04371; EC 2.7.11.24]
- GNAO1 (121158075): (RefSeq) guanine nucleotide-binding protein G(o) subunit alpha isoform X1 [K04534]
- GNB1 (121161430): (RefSeq) guanine nucleotide-binding protein G(I)/G(S)/G(T) subunit beta-1 isoform X1 [K04536]
- GNB2 (121151479): (RefSeq) guanine nucleotide-binding protein G(I)/G(S)/G(T) subunit beta-2 isoform X1 [K04537]
- GNB4 (121171127): (RefSeq) guanine nucleotide-binding protein subunit beta-4 [K04538]
- GNB5 (121148589): (RefSeq) guanine nucleotide-binding protein subunit beta-5 [K04539]
- GNG3 (121157620): guanine nucleotide-binding protein G(I)/G(S)/G(O) subunit gamma-3 [K04540]
- GNG4 (121148008): guanine nucleotide-binding protein G(I)/G(S)/G(O) subunit gamma-4 [K04541]
- GNG5 (121161073): (RefSeq) guanine nucleotide-binding protein G(I)/G(S)/G(O) subunit gamma-5 [K04542]
- 121162958: guanine nucleotide-binding protein G(I)/G(S)/G(O) subunit gamma-5-like [K04542]
- GNG7 (121163065): (RefSeq) guanine nucleotide-binding protein G(I)/G(S)/G(O) subunit gamma-7 [K04543]
- GNG8 (121155087): guanine nucleotide-binding protein G(I)/G(S)/G(O) subunit gamma-8 [K04544]
- GNG10 (121144627): guanine nucleotide-binding protein G(I)/G(S)/G(O) subunit gamma-10 [K04545]
- GNG11 (121145733): guanine nucleotide-binding protein G(I)/G(S)/G(O) subunit gamma-11 [K04546]
- GNG13 (121151798): guanine nucleotide-binding protein G(I)/G(S)/G(O) subunit gamma-13 [K04547]
- GNGT1 (121145732): guanine nucleotide-binding protein G(T) subunit gamma-T1 [K04548]
- GNGT2 (121170312): guanine nucleotide-binding protein G(I)/G(S)/G(O) subunit gamma-T2 [K04549]
- GRM5 (121145252): metabotropic glutamate receptor 5 [K04604]
- GRM2 (121166007): metabotropic glutamate receptor 2 [K04605]
- GRM3 (121145686): metabotropic glutamate receptor 3 [K04606]
- GRM4 (121158261): metabotropic glutamate receptor 4 [K04607]
- GRM6 (121166131): metabotropic glutamate receptor 6 [K04608]
- GRM7 (121166071): metabotropic glutamate receptor 7 [K04609]
- GRM8 (121170731): metabotropic glutamate receptor 8 [K04610]
- GNAI1 (121150320): (RefSeq) guanine nucleotide-binding protein G(i) subunit alpha-1 [K04630]
- GNAI2 (121165719): (RefSeq) guanine nucleotide-binding protein G(i) subunit alpha-2 isoform X1 [K04630]
- 121166495: guanine nucleotide-binding protein G(i) subunit alpha-3-like [K04630]
- GNAI3 (121168818): (RefSeq) guanine nucleotide-binding protein G(i) subunit alpha-3 [K04630]
- GNAS (121161675): (RefSeq) guanine nucleotide-binding protein G(s) subunit alpha isoforms XLas isoform X1 [K04632]
- 121161676: neuroendocrine secretory protein 55-like [K04632]
- GNAQ (121162037): (RefSeq) guanine nucleotide-binding protein G(q) subunit alpha isoform X1 [K04634]
- CACNA1C (121151018): voltage-dependent calcium channel L type alpha-1C [K04850]
- 121167446: voltage-dependent calcium channel L type alpha-1C [K04850]
- CACNA1D (121165781): voltage-dependent calcium channel L type alpha-1D [K04851]
- ITPR1 (121166067): inositol 1,4,5-triphosphate receptor type 1 [K04958]
- ITPR2 (121161141): inositol 1,4,5-triphosphate receptor type 2 [K04959]
- TRPC1 (121152618): transient receptor potential cation channel subfamily C member 1 [K04964]
- KCNJ3 (121150858): potassium inwardly-rectifying channel subfamily J member 3 [K04997]
- GRIA1 (121165249): glutamate receptor 1 [K05197]
- GRIA2 (121150422): glutamate receptor 2 [K05198]
- GRIA3 (121169330): glutamate receptor 3 [K05199]
- GRIA4 (121154274): glutamate receptor 4 [K05200]
- GRIK1 (121156781): glutamate receptor, ionotropic kainate 1 [K05201]
- GRIK2 (121158782): glutamate receptor, ionotropic kainate 2 [K05202]
- GRIK3 (121152364): glutamate receptor, ionotropic kainate 3 [K05203]
- GRIK4 (121154049): glutamate receptor, ionotropic kainate 4 [K05204]
- GRIK5 (121153570): glutamate receptor, ionotropic kainate 5 [K05205]
- GRIN1 (121172467): glutamate receptor ionotropic, NMDA 1 [K05208]
- GRIN2A (121151677): glutamate receptor ionotropic, NMDA 2A [K05209]
- GRIN2C (121162448): glutamate receptor ionotropic, NMDA 2C [K05211]
- GRIN2D (121155110): glutamate receptor ionotropic, NMDA 2D [K05212]
- GRIN3A (121144907): glutamate receptor ionotropic, NMDA 3A [K05213]
- GRIN3B (121162987): glutamate receptor ionotropic, NMDA 3B [K05214]
- SLC1A2 (121156422): solute carrier family 1 (glial high affinity glutamate transporter), member 2 [K05613]
- SLC1A3 (121154640): (RefSeq) excitatory amino acid transporter 1 isoform X1 [K05614]
- SLC1A6 (121163144): solute carrier family 1 (high affinity glutamate/aspartate transporter), member 6 [K05617]
- SLC1A7 (121155362): solute carrier family 1 (glutamate transporter), member 7 [K05618]
- PLCB2 (121148559): (RefSeq) 1-phosphatidylinositol 4,5-bisphosphate phosphodiesterase beta-2 isoform X1 [K05858; EC 3.1.4.11]
- PLCB3 (121150217): (RefSeq) 1-phosphatidylinositol 4,5-bisphosphate phosphodiesterase beta-3 isoform X1 [K05858; EC 3.1.4.11]
- PLCB1 (121157016): (RefSeq) 1-phosphatidylinositol 4,5-bisphosphate phosphodiesterase beta-1 isoform X1 [K05858; EC 3.1.4.11]
- PLCB4 (121157174): (RefSeq) 1-phosphatidylinositol 4,5-bisphosphate phosphodiesterase beta-4 isoform X1 [K05858; EC 3.1.4.11]
- PPP3R2 (121144908): serine/threonine-protein phosphatase 2B regulatory subunit [K06268]
- PPP3R1 (121164911): serine/threonine-protein phosphatase 2B regulatory subunit [K06268]
- GNB3 (121155582): (RefSeq) guanine nucleotide-binding protein G(I)/G(S)/G(T) subunit beta-3 isoform X1 [K07825]
- GNG2 (121149343): (RefSeq) guanine nucleotide-binding protein G(I)/G(S)/G(O) subunit gamma-2 [K07826]
- ADCY1 (121145781): adenylate cyclase 1 [K08041; EC 4.6.1.1]
- ADCY2 (121154425): adenylate cyclase 2 [K08042; EC 4.6.1.1]
- ADCY3 (121164722): adenylate cyclase 3 [K08043; EC 4.6.1.1]
- ADCY4 (121148746): adenylate cyclase 4 [K08044; EC 4.6.1.1]
- ADCY5 (121171163): adenylate cyclase 5 [K08045; EC 4.6.1.1]
- ADCY6 (121155232): adenylate cyclase 6 [K08046; EC 4.6.1.1]
- ADCY7 (121158099): adenylate cyclase 7 [K08047; EC 4.6.1.1]
- ADCY8 (121155949): adenylate cyclase 8 [K08048; EC 4.6.1.1]
- ADCY9 (121151714): adenylate cyclase 9 [K08049; EC 4.6.1.1]
- 121167840: adenylate cyclase 9 [K08049; EC 4.6.1.1]
- DLG4 (121169696): (RefSeq) disks large homolog 4 isoform X1 [K11828]
- SLC17A7 (121155130): MFS transporter, ACS family, solute carrier family 17 (sodium-dependent inorganic phosphate cotransporter), member 6/7/8 [K12302]
- SLC17A6 (121156506): MFS transporter, ACS family, solute carrier family 17 (sodium-dependent inorganic phosphate cotransporter), member 6/7/8 [K12302]
- SLC17A8 (121163307): MFS transporter, ACS family, solute carrier family 17 (sodium-dependent inorganic phosphate cotransporter), member 6/7/8 [K12302]
- SLC38A2 (121155516): solute carrier family 38 (sodium-coupled neutral amino acid transporter), member 2 [K14207]
- SLC38A1 (121155515): solute carrier family 38 (sodium-coupled neutral amino acid transporter), member 1 [K14990]
- DLGAP1 (121149906): discs, large-associated protein 1 [K15008]
- 121166533: discs, large-associated protein 1 [K15008]
- SHANK2 (121150024): SH3 and multiple ankyrin repeat domains protein [K15009]
- SHANK1 (121155142): SH3 and multiple ankyrin repeat domains protein [K15009]
- SHANK3 (121164011): SH3 and multiple ankyrin repeat domains protein [K15009]
- HOMER2 (121148659): homer [K15010]
- HOMER1 (121160290): homer [K15010]
- HOMER3 (121160429): homer [K15010]
- PLA2G4D (121148387): cytosolic phospholipase A2 [K16342; EC 3.1.1.4]
- 121148749: cytosolic phospholipase A2 [K16342; EC 3.1.1.4]
- PLA2G4E (121149165): cytosolic phospholipase A2 [K16342; EC 3.1.1.4]
- PLA2G4F (121149205): cytosolic phospholipase A2 [K16342; EC 3.1.1.4]
- PLA2G4C (121154837): cytosolic phospholipase A2 [K16342; EC 3.1.1.4]
- PLA2G4A (121159915): cytosolic phospholipase A2 [K16342; EC 3.1.1.4]
- 121168189: cytosolic phospholipase A2 [K16342; EC 3.1.1.4]
- 121168193: cytosolic phospholipase A2 [K16342; EC 3.1.1.4]
- 121168201: cytosolic phospholipase A2 [K16342; EC 3.1.1.4]
- 121168202: cytosolic phospholipase A2 [K16342; EC 3.1.1.4]
- PRKCB (121151603): classical protein kinase C beta type [K19662; EC 2.7.11.13]
- PRKCG (121154931): classical protein kinase C gamma type [K19663; EC 2.7.11.13]
- LZTS3 (121157458): leucine zipper putative tumor suppressor 3 [K26472]
- NCDN (121152233): neurochondrin [K27819]
